2592068.3 (emmamglass/ProbioticsAndWomensHealth): Drug metabolism - other enzymes
Organism: Tsukamurella conjunctivitidis
13 reactions and 17 genes.
The model file names no subsystems; reactions are grouped by the subsystem or pathway that their identifiers have in BiGG, VMH, KEGG or MetaCyc, so a group may be only a fragment of its pathway.
Gene identifiers with a prefix, such as tpr:Tpau_0839, appear to be sequence matches in KEGG and can belong to other species.

reaction | equation | compartment | EC | gene rule | PMID
rxn11755_c: 5,6-dihydro-5-fluorouracil amidohydrolase | 5-Fluorodihydrouracil + H2O ⇌ 2-Fluoro-3-ureidopropionic acid + H+ | cytosol | 3.5.2.2 | tpr:Tpau_0839 | -
rxn11756_c: alpha-fluoro-beta-ureidopropionic acid amidohydrolase | H2O + 2 H+ + 2-Fluoro-3-ureidopropionic acid → alpha-Fluoro-beta-alanine + CO2 + NH3 | cytosol | 3.5.1.6 | tpr:Tpau_0838 | -
rxn11749_c: 5'-deoxy-5-fluorocytidine aminohydrolase | 5'-Deoxy-5-fluorocytidine + H2O + H+ ⇌ Doxifluridine + NH3 | cytosol | 3.5.4.5 | tsm:ASU32_18215 or ard:AXF14_07935 | -
rxn11750_c: 5'-deoxy-5-fluorouridine:phosphate deoxy-alpha-D-ribosyltransferase | 5-FU + 5-Deoxyribose-1-phosphate → Phosphate + Doxifluridine | cytosol | 2.4.2.4 | ard:AXF14_07940 or tsm:ASU32_18210 | -
rxn11758_c: 5-fluorodeoxyuridine:phosphate deoxy-alpha-D-ribosyltransferase | deoxyribose-1-phosphate + 5-FU → Floxuridine + Phosphate | cytosol | 2.4.2.4 | ard:AXF14_07940 or tsm:ASU32_18210 | -
rxn11766_c: 6-Methylthiopurine 5'-Monophosphate Ribonucleotide:Diphosphate Phospho-D-Ribosyltransferase | 6-Methylmercaptopurine + PRPP ⇌ 6-Methylthioinosine-5'-monophosphate + PPi + H+ | cytosol | 2.4.2.8 | tsm:ASU32_02915 | -
rxn11765_c: 6-Thioinosine 5'-Monophosphate:Diphosphate Phospho-D-Ribosyltransferase | Mercaptopurine + PRPP ⇌ 6-Thioinosine 5'-monophosphate + PPi + H+ | cytosol | 2.4.2.8 | tsm:ASU32_02915 | -
rxn11768_c: 6-thioinosine 5'-monophosphate:NAD+ oxidoreductase | 6-Thioinosine 5'-monophosphate + H2O + NAD ⇌ 6-Thioxanthine 5'-monophosphate + NADH + H+ | cytosol | 1.1.1.205 | tsm:ASU32_12580 or est:DN752_12930 or tsm:ASU32_18490 or tsm:ASU32_18495 or trl:A3L10_09765 | -
rxn11772_c: 6-Thioxanthine 5'-Monophosphate:L-Glutamine Amido-Ligase (Amp-Forming) | 6-Thioxanthine 5'-monophosphate + H2O + ATP + L-Glutamine ⇌ 6-Thioguanosine monophosphate + PPi + AMP + L-Glutamate + 3 H+ | cytosol | 6.3.5.2 | chv:CHELV3228_0390 or tpr:Tpau_0910 or ahw:NCTC11636_01853 | -
rxn11773_c: 6-Thioguanosine Monophosphate:Diphosphate Phospho-D-Ribosyltransferase | Thioguanine + PRPP ⇌ PPi + H+ + 6-Thioguanosine monophosphate | cytosol | 2.4.2.8 | tsm:ASU32_02915 | -
rxn11760_c: ATP:5-fluorouridine 5'-phosphotransferase | 5-Fluorouridine + ATP ⇌ 5-Fluorouridine monophosphate + ADP + H+ | cytosol | 2.7.1.48 | bfa:Bfae_21220 | -
rxn11778_c: acetyl-CoA:acetylhydrazine N-acetyltransferase | Acetylhydrazine + Acetyl-CoA → Diacetylhydrazine + CoA | cytosol | 2.3.1.5 | msg:MSMEI_0299 | -
rxn11776_c: acetyl-CoA: isoniazid N-acetyltransferase | Isoniazid + Acetyl-CoA → N-Acetylisoniazid + CoA | cytosol | 2.3.1.5 | msg:MSMEI_0299 | -

Genes: chv:CHELV3228_0390, tpr:Tpau_0910, ahw:NCTC11636_01853, tpr:Tpau_0839, tsm:ASU32_12580, est:DN752_12930, tsm:ASU32_18490, tsm:ASU32_18495, trl:A3L10_09765, tpr:Tpau_0838, tsm:ASU32_18215, ard:AXF14_07935, ard:AXF14_07940, tsm:ASU32_18210, tsm:ASU32_02915, bfa:Bfae_21220, msg:MSMEI_0299